Carbon fixation pathways in prokaryotes - Rhodomicrobium vannielii
KEGG pathway rva00720
Organism: Rhodomicrobium vannielii (Prokaryotes > Bacteria > Alphaproteobacteria > Rhodomicrobium)
Derived from the reference map by orthology, which does not show that the pathway is active here.
Class: Metabolism > Energy metabolism

Reactions:
* Succinate <=> Fumarate. Quinone + Succinate <=> Hydroquinone + Fumarate (R02164, EC 1.3.5.1). Catalysed by succinate dehydrogenase flavoprotein subunit: Rvan_0093; succinate dehydrogenase iron-sulfur subunit: Rvan_1599; succinate dehydrogenase cytochrome b subunit: Rvan_0095; succinate dehydrogenase membrane anchor subunit: Rvan_0094; succinate dehydrogenase flavoprotein subunit: Rvan_3006; succinate dehydrogenase iron-sulfur subunit: Rvan_3007; succinate dehydrogenase subunit C: Rvan_3008.
* Fumarate <=> (S)-Malate. (S)-Malate <=> Fumarate + H2O (R01082, EC 4.2.1.2). Catalysed by fumarate hydratase, class II: Rvan_1966.
* Pyruvate => Phosphoenolpyruvate. ATP + Pyruvate + Orthophosphate <=> AMP + Phosphoenolpyruvate + Diphosphate (R00206, EC 2.7.9.1). Catalysed by pyruvate, orthophosphate dikinase: Rvan_0375.
* Phosphoenolpyruvate => Oxaloacetate. Orthophosphate + Oxaloacetate <=> H2O + Phosphoenolpyruvate + CO2 (R00345, EC 4.1.1.31). Catalysed by phosphoenolpyruvate carboxylase: Rvan_0118.
* Oxaloacetate => (S)-Malate. (S)-Malate + NAD+ <=> Oxaloacetate + NADH + H+ (R00342, EC 1.1.1.37). Catalysed by malate dehydrogenase: Rvan_0646.
